Ether lipid metabolism - Saccharothrix sp. 6-C
KEGG pathway sacx00565
Organism: Saccharothrix sp. 6-C (Prokaryotes > Bacteria > Actinomycetota > Saccharothrix)
Genes are placed on KEGG's reference pathway by orthology. The organism may not use every step.
Only part of this genome's gene assignments is listed here.
Class: Metabolism > Lipid metabolism

## Reactions
- Acylglycerone phosphate => O-Alkylglycerone phosphate. Acylglycerone phosphate + Long-chain alcohol <=> O-Alkylglycerone phosphate + Long-chain acid anion (R04311, EC 2.5.1.26). Catalysed by alkyldihydroxyacetonephosphate synthase: IOD16_39565.
